MapMan bin: RNA processing > RNA splicing > U2-type-intron-specific major spliceosome > U4/U6 small nuclear ribonucleoprotein particle (snRNP)
Species: Galdieria sulphuraria
Database: MapMan bin assignment (Mercator4 X4, Ensembl Plants 39)
Identifier: 16.4.1.3
Parent bin: RNA processing > RNA splicing > U2-type-intron-specific major spliceosome
Child terms with annotated genes: RNA processing > RNA splicing > U2-type-intron-specific major spliceosome > U4/U6 small nuclear ribonucleoprotein particle (snRNP) > PRPF3 snRNP component (1); RNA processing > RNA splicing > U2-type-intron-specific major spliceosome > U4/U6 small nuclear ribonucleoprotein particle (snRNP) > PRPF4 snRNP component (1); RNA processing > RNA splicing > U2-type-intron-specific major spliceosome > U4/U6 small nuclear ribonucleoprotein particle (snRNP) > PRPF31 snRNP component (1); RNA processing > RNA splicing > U2-type-intron-specific major spliceosome > U4/U6 small nuclear ribonucleoprotein particle (snRNP) > NHP2L1/SNU13 snRNP component (2)

RNA processing > RNA splicing > U2-type-intron-specific major spliceosome > U4/U6 small nuclear ribonucleoprotein particle (snRNP) > PRPF3 snRNP component (1):
Gasu_55150

RNA processing > RNA splicing > U2-type-intron-specific major spliceosome > U4/U6 small nuclear ribonucleoprotein particle (snRNP) > PRPF4 snRNP component (1):
Gasu_11920

RNA processing > RNA splicing > U2-type-intron-specific major spliceosome > U4/U6 small nuclear ribonucleoprotein particle (snRNP) > PRPF31 snRNP component (1):
- Gasu_51190 (U4/U6 small nuclear ribonucleoprotein PRP31)

RNA processing > RNA splicing > U2-type-intron-specific major spliceosome > U4/U6 small nuclear ribonucleoprotein particle (snRNP) > NHP2L1/SNU13 snRNP component (2):
Gasu_10460, Gasu_50730
